PH01000111G0400 targets
Phyllostachys heterocycla, PlantRegMap

Method: promoter motif matches that lie in conserved elements or pass the FunTFBS conservation filter

Targets with a functional binding site (FunTFBS) (6):
PH01000005G2360, PH01000256G0080, PH01000383G0120, PH01000448G0200, PH01000781G0700, PH01001763G0150

Targets with a motif in a conserved element (40):
PH01000007G0830, PH01000013G1830, PH01000059G2000, PH01000081G1010, PH01000121G1130, PH01000169G1000, PH01000191G0820, PH01000192G0780, PH01000193G1280, PH01000255G1250, PH01000267G0950, PH01000291G0250, PH01000297G0550, PH01000311G1130, PH01000357G1080, PH01000411G0040, PH01000478G0180, PH01000733G0260, PH01000775G0130, PH01000786G0600, PH01000926G0150, PH01001182G0490, PH01001196G0200, PH01001209G0210, PH01001425G0460,
PH01001492G0440, PH01001693G0200, PH01001806G0050, PH01001914G0110, PH01002736G0020, PH01002855G0130, PH01002858G0120, PH01002866G0100, PH01003268G0110, PH01003432G0180, PH01003446G0180, PH01003606G0120, PH01004502G0110, PH01006392G0040, PH01008407G0020
